Organism: Legionella feeleii. Proteins placed by automatic annotation (unreviewed entries).

Sub-pathway: ppGpp from GDP
Step 1 of 1: guanosine-3',5'-bis(diphosphate) 3'-diphosphatase (EC 3.1.7.2). Genes: spoT (Lfee_2274, A0A0W0TK18)
  guanosine 3',5'-bis(diphosphate) + H2O = GDP + diphosphate + H(+) [RHEA:14253]

Pathway: ppGpp biosynthesis (purine metabolism) in Legionella feeleii.
